Organism: Magnolia biondii
Source: MapMan bin assignment (PLAZA 5.0)

Genes assigned to this bin (10):
MBI05_g37449_MAGBIO MBI18_g13240_MAGBIO MBI07_g06136_MAGBIO MBI09_g08435_MAGBIO MBI05_g37448_MAGBIO MBI14_g06259_MAGBIO MBI02_g08837_MAGBIO MBI17_g27206_MAGBIO MBI13_g04761_MAGBIO MBI13_g33867_MAGBIO

MapMan bin: Phytohormone action > signalling peptides > CRP (cysteine-rich-peptide) category > GASA/GAST-peptide activity > GASA-precursor polypeptide
Identifier: 11.10.2.1.1
Parent bin: Phytohormone action > signalling peptides > CRP (cysteine-rich-peptide) category > GASA/GAST-peptide activity
